MapMan bin: Redox homeostasis > controlled reactive oxygen generation > xanthine dehydrogenase
Species: Vanilla planifolia
Database: MapMan bin assignment (PLAZA 5.0)
Identifier: 10.1.2
Parent bin: Redox homeostasis > controlled reactive oxygen generation

Genes assigned to this bin (1):
- HPP92_023576
